Mouse-GEM: Terpenoid backbone biosynthesis
Organism: Mus musculus
18 reactions and 15 genes.

reaction | equation | compartment | EC | gene rule | PMID
3-hydroxy-3-methylglutaryl-CoA synthase (acetoacetyl-CoA) | acetoacetyl-CoA + acetyl-CoA + H2O => CoA + H+ + HMG-CoA | mitochondria | 2.3.3.10 | Hmgcs2 | 11479731, 11087424, 11108725, 1358203, 7893153
decaprenyl diphosphate synthase (farnesyl-PP) | farnesyl-PP + 7 isopentenyl-pPP => all-trans-decaprenyl-diphosphate + 7 PPi | cytosol | 2.5.1.91 | Pdss1 or Pdss2 | -
solanesyl-diphosphate:4-hydroxybenzoate nonaprenyltransferase | 4-hydroxybenzoate + all-trans-decaprenyl-diphosphate => 3-decaprenyl-4-hydroxybenzoate + PPi | mitochondria | 2.5.1.39 | Coq2 | -
coenzyme Q6, monooxygenase (3-decaprenyl-4-hydroxybenzoate) | 3-decaprenyl-4-hydroxybenzoate + H+ + NADPH + O2 => 3,4-dihydroxy-5-all-trans-decaprenylbenzoate + H2O + NADP+ | mitochondria | 1.14.13.- | Coq6 | -
coenzyme Q3, methyltransferase (3,4-dihydroxy-5-all-trans-decaprenylbenzoate) | 3,4-dihydroxy-5-all-trans-decaprenylbenzoate + SAM => 3-methoxy-4-hydroxy-5-all-trans-decaprenylbenzoate + H+ + SAH | mitochondria | 2.1.1.114 | Coq3 | -
3-methoxy-4-hydroxy-5-all-trans-decaprenylbenzoate decarboxylation | 3-methoxy-4-hydroxy-5-all-trans-decaprenylbenzoate + H+ => 2-methoxy-6-(all-trans-decaprenyl)phenol + CO2 | mitochondria | 4.1.1.- | - | -
coenzyme Q6, monooxygenase (2-methoxy-6-(all-trans-decaprenyl)phenol) | 2-methoxy-6-(all-trans-decaprenyl)phenol + H+ + NADPH + O2 => 2-methoxy-6-all trans-decaprenyl-2-methoxy-1,4-benzoquinol + H2O + NADP+ | mitochondria | 1.14.13.- | Coq6 | -
coenzyme Q5, methyltransferase (2-methoxy-6-all trans...) | 2-methoxy-6-all trans-decaprenyl-2-methoxy-1,4-benzoquinol + SAM => 6-methoxy-3-methyl-2-all-trans-decaprenyl-1,4-benzoquinol + H+ + SAH | mitochondria | 2.1.1.201 | Coq5 | -
coenzyme Q7, hydroxylase | 6-methoxy-3-methyl-2-all-trans-decaprenyl-1,4-benzoquinol + H+ + NADPH + O2 => 3-demethylubiquinol-10 + H2O + NADP+ | mitochondria | 1.14.-.- | Coq7 | -
coenzyme Q3, methyltransferase (3-demethylubiquinol-10) | 3-demethylubiquinol-10 + SAM => H+ + SAH + ubiquinol | mitochondria | 2.1.1.64 | Coq3 | -
S-(2E,6E)-farnesyl-L-cysteine oxidase | farnesylcysteine + H2O + O2 => 2-trans,6-trans-farnesal + cysteine + H2O2 | cytosol | 1.8.3.5, 1.8.3.6 | Pcyox1 | -
[protein] to [protein]-L-cysteine conversion | [protein] + cysteine => [protein]-L-cysteine + H2O | cytosol | - | - | -
farnesyl-diphosphate:protein-cysteine farnesyltransferase | [protein]-L-cysteine + farnesyl-PP => PPi + S-farnesyl-protein | cytosol | 2.5.1.58 | Fnta and Fntb | -
CAAX protease | H2O + S-farnesyl-protein => [protein C terminal]-S-farnesyl-L-cysteine + protein N terminal | cytosol | 3.4.22.- | Zmpste24 | -
isoprenylcysteine carboxyl methyltransferase | [protein C terminal]-S-farnesyl-L-cysteine + SAM => [protein C terminal]-S-farnesyl-L-cysteine-methyl ester + SAH | cytosol | 2.1.1.100 | Icmt | -
[protein C terminal]-S-farnesyl-L-cysteine-methyl ester hydrolysis | [protein C terminal]-S-farnesyl-L-cysteine-methyl ester + H2O => protein C terminal + S-[(2E,6E)-farnesyl]-L-cysteine methyl ester | cytosol | - | - | -
NADH:phylloquinone oxidoreductase | H+ + NADH + phylloquinone => NAD+ + phylloquinol | cytosol | 1.6.5.2 | Nqo1 | -
MAR20098 | farnesyl-PP + 5 isopentenyl-pPP => dehydrodolichol-diphosphate + 5 PPi | endoplasmic reticulum | 2.5.1.87 | Dhdds | -

Genes: Hmgcs2, Pdss1, Pdss2, Coq2, Coq6, Coq3, Coq5, Coq7, Fnta, Fntb, Zmpste24, Icmt, Pcyox1, Nqo1, Dhdds